Quorum sensing - Rhizobium sophoriradicis CC511
KEGG pathway rsop02024
Organism: Rhizobium sophoriradicis CC511 (Prokaryotes > Bacteria > Alphaproteobacteria > Hyphomicrobiales)
The steps and any description are KEGG's general ones. This genome's genes are matched to them by orthology.
Only part of this genome's gene assignments is listed here.
Class: Cellular Processes > Cellular community - prokaryotes

Quorum sensing (QS) is a regulatory system that allows bacteria to share information about cell density and adjust gene expression accordingly. All QS bacteria produce and release chemical signal molecules called autoinducers (AIs) that increase in concentration as a function of cell density. The most commonly studied AIs belong to one of the following three categories: acylated homoserine lactones, also referred to as AI-1, used by Gram-negative bacteria; peptide signals, used by Gram-positive bacteria; and AI-2, used by both Gram-negative and Gram-positive bacteria. QS can be divided into at least 4 steps: production of AIs by the bacterial cell; release of AIs, either actively or passively, into the surrounding environment; recognition of AIs by specific receptors; and leading to changes in gene regulation once they exceed a threshold concentration. The processes controlled by QS include virulence, competence, conjugation, antibiotic production, motility, sporulation, and biofilm formation.

## Genes
- N2597_16325: ABC transporter permease [K02053]
- N2597_16320: ABC transporter permease [K02054]
- secE (N2597_06695): preprotein translocase subunit SecE [K03073]
- secG (N2597_09565): preprotein translocase subunit SecG [K03075]
- yajC (N2597_07685): preprotein translocase subunit YajC [K03210]
